Pathway: Alanine, aspartate and glutamate metabolism - Equus asinus (ass)
KEGG pathway eai00250
Organism: Equus asinus (ass) (Eukaryotes > Animals > Mammals > Perissodactyla)
Genes are placed on KEGG's reference pathway by orthology. The organism may not use every step.
Class: Metabolism > Amino acid metabolism

GABA (gamma-Aminobutyrate) shunt (module M00027, complete in this genome):
1) L-Glutamate => 4-Aminobutanoate. L-Glutamate <=> 4-Aminobutanoate + CO2 (R00261, EC 4.1.1.15). Catalysed by glutamate decarboxylase: GAD1 (106834730), 106842730, GAD2 (106848394).
2) 4-Aminobutanoate <=> Succinate semialdehyde. 4-Aminobutanoate + 2-Oxoglutarate <=> Succinate semialdehyde + L-Glutamate (R01648, EC 2.6.1.19). Catalysed by 4-aminobutyrate aminotransferase / (S)-3-amino-2-methylpropionate transaminase: ABAT (106836770).
3) Succinate semialdehyde => Succinate. Succinate semialdehyde + NAD+ + H2O <=> Succinate + NADH + H+ (R00713, EC 1.2.1.24). Catalysed by succinate-semialdehyde dehydrogenase: ALDH5A1 (106822356).

Further reactions:
- L-Glutamate <=> Ammonia + 2-Oxoglutarate. L-Glutamate + NAD+ + H2O <=> 2-Oxoglutarate + Ammonia + NADH + H+ (R00243, EC 1.4.1.3). Catalysed by glutamate dehydrogenase (NAD(P)+): GLUD1 (106831371), 106833235.
- L-Glutamate <=> Ammonia + 2-Oxoglutarate. L-Glutamate + NADP+ + H2O <=> 2-Oxoglutarate + Ammonia + NADPH + H+ (R00248, EC 1.4.1.3). Catalysed by glutamate dehydrogenase (NAD(P)+): GLUD1, 106833235.
- L-Glutamate => L-Glutamine. ATP + L-Glutamate + Ammonia <=> ADP + Orthophosphate + L-Glutamine (R00253, EC 6.3.1.2). Catalysed by glutamine synthetase: GLUL (106833909), 106845663.
- L-Glutamine => Ammonia + L-Glutamate. L-Glutamine + H2O <=> L-Glutamate + Ammonia (R00256, EC 3.5.1.2, 6.3.5.5). Catalysed by glutaminase: GLS (106828797), GLS2 (106832965); carbamoyl-phosphate synthase / aspartate carbamoyltransferase / dihydroorotase: CAD (106837038).
- Ammonia => Carbamoyl phosphate. 2 ATP + Ammonia + CO2 + H2O <=> 2 ADP + Orthophosphate + Carbamoyl phosphate (R00149, EC 6.3.4.16). Catalysed by carbamoyl-phosphate synthase (ammonia): CPS1 (106843053).
- L-Glutamine => Carbamoyl phosphate. 2 ATP + L-Glutamine + HCO3- + H2O <=> 2 ADP + Orthophosphate + L-Glutamate + Carbamoyl phosphate (R00575, EC 6.3.5.5). Catalysed by carbamoyl-phosphate synthase / aspartate carbamoyltransferase / dihydroorotase: CAD.
- 2-Oxoglutaramate => 2-Oxoglutarate. 2-Oxoglutaramate + H2O <=> 2-Oxoglutarate + Ammonia (R00269, EC 3.5.1.3). Catalysed by omega-amidase: NIT2 (106838912).
- L-Glutamine => D-Glucosamine 6-phosphate. L-Glutamine + D-Fructose 6-phosphate <=> L-Glutamate + D-Glucosamine 6-phosphate (R00768, EC 2.6.1.16). Catalysed by glutamine---fructose-6-phosphate transaminase (isomerizing): GFPT1 (106828330), GFPT2 (106843727).
- L-Glutamine => 5-Phosphoribosylamine. 5-Phosphoribosylamine + Diphosphate + L-Glutamate <=> L-Glutamine + 5-Phospho-alpha-D-ribose 1-diphosphate + H2O (R01072, EC 2.4.2.14). Catalysed by amidophosphoribosyltransferase: PPAT (106841678).
- (S)-1-Pyrroline-5-carboxylate <=> L-Glutamate. (S)-1-Pyrroline-5-carboxylate + NAD+ + 2 H2O <=> L-Glutamate + NADH + H+ (R00707, EC 1.2.1.88). Catalysed by 1-pyrroline-5-carboxylate dehydrogenase: ALDH4A1 (106827971).
- (S)-1-Pyrroline-5-carboxylate <=> L-Glutamate. (S)-1-Pyrroline-5-carboxylate + NADP+ + 2 H2O <=> L-Glutamate + NADPH + H+ (R00708, EC 1.2.1.88). Catalysed by 1-pyrroline-5-carboxylate dehydrogenase: ALDH4A1.
- Citrate => beta-Citryl-L-glutamate. ATP + Citrate + L-Glutamate <=> ADP + Orthophosphate + beta-Citryl-L-glutamate (R10677, EC 6.3.1.17). Catalysed by beta-citrylglutamate/N-acetylaspartylglutamate synthase: RIMKLB (106837431).
- L-Alanine <=> Pyruvate. L-Alanine + 2-Oxoglutarate <=> Pyruvate + L-Glutamate (R00258, EC 2.6.1.2). Catalysed by alanine transaminase: GPT (106841923), GPT2 (106848237).
- L-Alanine => Pyruvate. L-Alanine + Glyoxylate <=> Pyruvate + Glycine (R00369, EC 2.6.1.44). Catalysed by alanine-glyoxylate transaminase / (R)-3-amino-2-methylpropionate-pyruvate transaminase: AGXT2 (106824782); alanine-glyoxylate transaminase / serine-glyoxylate transaminase / serine-pyruvate transaminase: AGXT (106832216).
- 2-Oxosuccinamate => Oxaloacetate. 2-Oxosuccinamate + H2O <=> Oxaloacetate + Ammonia (R00348, EC 3.5.1.3). Catalysed by omega-amidase: NIT2.
- L-Aspartate <=> Oxaloacetate. L-Aspartate + 2-Oxoglutarate <=> Oxaloacetate + L-Glutamate (R00355, EC 2.6.1.1). Catalysed by aspartate aminotransferase, cytoplasmic: GOT1L1 (106837693), GOT1 (106846693); aspartate aminotransferase, mitochondrial: GOT2 (106822221).
- L-Aspartate => Oxaloacetate. L-Aspartate + H2O + Oxygen <=> Oxaloacetate + Ammonia + Hydrogen peroxide (R00357, EC 1.4.3.2). Catalysed by L-amino-acid oxidase: 106840130, 106847809, IL4I1 (123281322).
- D-Aspartate => Oxaloacetate. D-Aspartate + H2O + Oxygen <=> Oxaloacetate + Ammonia + Hydrogen peroxide (R00359, EC 1.4.3.1). Catalysed by D-aspartate oxidase: DDO (106847062).
- L-Asparagine => L-Aspartate. L-Asparagine + H2O <=> L-Aspartate + Ammonia (R00485, EC 3.5.1.1). Catalysed by L-asparaginase / beta-aspartyl-peptidase: 106826813, ASRGL1 (106833622).
- L-Aspartate => N-Acetyl-L-aspartate. Acetyl-CoA + L-Aspartate <=> CoA + N-Acetyl-L-aspartate (R00487, EC 2.3.1.17). Catalysed by aspartate N-acetyltransferase: ASPNAT (106823798).
- N-Acetyl-L-aspartate => L-Aspartate. N-Acetyl-L-aspartate + H2O <=> Acetate + L-Aspartate (R00488, EC 3.5.1.15). Catalysed by aspartoacylase: ASPA (106825733).
- L-Aspartate <=> L-Asparagine. ATP + L-Aspartate + L-Glutamine + H2O <=> AMP + Diphosphate + L-Asparagine + L-Glutamate (R00578, EC 6.3.5.4). Catalysed by asparagine synthase (glutamine-hydrolysing): ASNS (106842707).
- L-Aspartate => N6-(1,2-Dicarboxyethyl)-AMP. GTP + IMP + L-Aspartate <=> GDP + Orthophosphate + N6-(1,2-Dicarboxyethyl)-AMP (R01135, EC 6.3.4.4). Catalysed by adenylosuccinate synthase: ADSS1 (106839680), ADSS2 (106848036).
- N6-(1,2-Dicarboxyethyl)-AMP => Fumarate. N6-(1,2-Dicarboxyethyl)-AMP <=> Fumarate + AMP (R01083, EC 4.3.2.2). Catalysed by adenylosuccinate lyase: ADSL (106842444).
- L-Aspartate => N-Carbamoyl-L-aspartate. Carbamoyl phosphate + L-Aspartate <=> Orthophosphate + N-Carbamoyl-L-aspartate (R01397, EC 2.1.3.2). Catalysed by carbamoyl-phosphate synthase / aspartate carbamoyltransferase / dihydroorotase: CAD.
- L-Aspartate => N-(L-Arginino)succinate. ATP + L-Citrulline + L-Aspartate <=> AMP + Diphosphate + N-(L-Arginino)succinate (R01954, EC 6.3.4.5). Catalysed by argininosuccinate synthase: ASS1 (106845393).
- N-(L-Arginino)succinate => Fumarate. N-(L-Arginino)succinate <=> Fumarate + L-Arginine (R01086, EC 4.3.2.1). Catalysed by argininosuccinate lyase: ASL (106831856).
- N-Acetyl-L-aspartate => N-Acetylaspartylglutamate. ATP + N-Acetyl-L-aspartate + L-Glutamate <=> ADP + Orthophosphate + N-Acetylaspartylglutamate (R10678, EC 6.3.2.41, 6.3.2.42). Catalysed by beta-citrylglutamate/N-acetylaspartylglutamate synthase: RIMKLB; N-acetylaspartylglutamate/N-acetylaspartylglutamylglutamate synthase: RIMKLA (106847814).
- N-Acetylaspartylglutamate => N-Acetyl-L-aspartate. N-Acetylaspartylglutamate + H2O <=> N-Acetyl-L-aspartate + L-Glutamate (R10687, EC 3.4.17.21). Catalysed by glutamate carboxypeptidase II (folate hydrolase 1): FOLH1 (106822677).
- N-Acetylaspartylglutamate => N-Acetylaspartylglutamylglutamate. ATP + N-Acetylaspartylglutamate + L-Glutamate <=> ADP + Orthophosphate + N-Acetylaspartylglutamylglutamate (R10693, EC 6.3.2.42). Catalysed by N-acetylaspartylglutamate/N-acetylaspartylglutamylglutamate synthase: RIMKLA.
- N-Acetylaspartylglutamylglutamate => N-Acetylaspartylglutamate. N-Acetylaspartylglutamylglutamate + H2O <=> N-Acetylaspartylglutamate + L-Glutamate (R10688, EC 3.4.17.21). Catalysed by glutamate carboxypeptidase II (folate hydrolase 1): FOLH1.

Compounds on the reference map, across all species:
Ammonia; Pyruvate; L-Glutamate; 2-Oxoglutarate; Oxaloacetate; L-Alanine; Succinate; L-Aspartate; L-Glutamine; Fumarate; L-Asparagine; Citrate; Carbamoyl phosphate; Succinate semialdehyde; 4-Aminobutanoate; D-Glucosamine 6-phosphate; D-Aspartate; N-Carbamoyl-L-aspartate; 2-Oxoglutaramate; N-Acetyl-L-aspartate; 2-Oxosuccinamate; 5-Phosphoribosylamine; N-(L-Arginino)succinate; N6-(1,2-Dicarboxyethyl)-AMP; (S)-1-Pyrroline-5-carboxylate; N-Acetylaspartylglutamate; beta-Citryl-L-glutamate; N-Acetylaspartylglutamylglutamate

Modules complete in this genome:
- GABA (gamma-Aminobutyrate) shunt (M00027)

Related pathways:
- Glycolysis / Gluconeogenesis; Citrate cycle (TCA cycle); Arginine biosynthesis; Purine metabolism; Pyrimidine metabolism; Glycine, serine and threonine metabolism; Arginine and proline metabolism; Histidine metabolism; beta-Alanine metabolism; D-Amino acid metabolism; Glutathione metabolism; Amino sugar and nucleotide sugar metabolism; Pyruvate metabolism; Glyoxylate and dicarboxylate metabolism; Butanoate metabolism; Nicotinate and nicotinamide metabolism; Pantothenate and CoA biosynthesis; Porphyrin metabolism; Nitrogen metabolism
